Transferases: transferring alkyl or aryl groups, other than methyl groups (EC 2.5) in the metabolic network rhea_SCHPO of Schizosaccharomyces pombe (strain 972 / ATCC 24843) (Fission yeast)

- hydroxymethylbilane synthase: hydroxymethylbilane + 4 NH4(+) <=> 4 porphobilinogen + H2O [generic compartment 1]. Genes: hem3. EC 2.5.1.61
- 3-phosphoshikimate 1-carboxyvinyltransferase: 3-phosphoshikimate + phosphoenolpyruvate <=> 5-O-(1-carboxyvinyl)-3-phosphoshikimate + phosphate [generic compartment 1]. Genes: aro1. EC 2.5.1.19
- thiamine phosphate synthase: 4-amino-2-methyl-5-(diphosphooxymethyl)pyrimidine + 2 H(+) + 2-(2-carboxy-4-methylthiazol-5-yl)ethyl phosphate <=> diphosphate + CO2 + thiamine phosphate [generic compartment 1]. Genes: thi4. EC 2.5.1.3
- dihydropteroate synthase: diphosphate + 7,8-dihydropteroate <=> 4-aminobenzoate + (7,8-dihydropterin-6-yl)methyl diphosphate [generic compartment 1]. Genes: fol1. EC 2.5.1.15
- O-acetylhomoserine aminocarboxypropyltransferase: L-homocysteine + acetate <=> hydrogen sulfide + O-acetyl-L-homoserine [generic compartment 1]. Genes: met17. EC 2.5.1.49
- O-acetylhomoserine aminocarboxypropyltransferase: O-acetyl-L-homoserine + methanethiol <=> H(+) + acetate + L-methionine [generic compartment 1]. Genes: met17. EC 2.5.1.49
- protein farnesyltransferase: L-cysteinyl-[protein] + (2E,6E)-farnesyl diphosphate <=> S-(2E,6E)-farnesyl-L-cysteinyl-[protein] + diphosphate [generic compartment 1]. Genes: cwp1 or cpp1. EC 2.5.1.58
- glutathione transferase: RX + glutathione <=> an S-substituted glutathione + a halide anion [generic compartment 1]. Genes: gst1 or gst2 or gst3 or gst4 or SPOM_SPCC1183.02 or YP52_SCHPO. EC 2.5.1.18
- L-cysteinyl-[protein] + geranylgeranyl diphosphate <=> S-geranylgeranyl-L-cysteinyl-[protein] + diphosphate [generic compartment 1]. Genes: cwp1 or bet4 or cwg2 or ptb1. EC 2.5.1.60, 2.5.1.59
- 6,7-dimethyl-8-ribityllumazine synthase: 6,7-dimethyl-8-(1-D-ribityl)lumazine + H(+) + phosphate + 2 H2O <=> 5-amino-6-(D-ribitylamino)uracil + (2S)-2-hydroxy-3-oxobutyl phosphate [generic compartment 1]. Genes: rib4. EC 2.5.1.78
- tRNA dimethylallyltransferase: adenosine(37) in tRNA + dimethylallyl diphosphate <=> N(6)-dimethylallyladenosine(37) in tRNA + diphosphate [generic compartment 1]. Genes: tit1. EC 2.5.1.75
- squalene synthase: 2 diphosphate + squalene + NAD(+) <=> NADH + 2 (2E,6E)-farnesyl diphosphate + H(+) [generic compartment 1]. Genes: erg9. EC 2.5.1.21
- deoxyhypusine synthase: [eIF5A protein]-L-lysine + spermidine <=> [eIF5A protein]-deoxyhypusine + propane-1,3-diamine [generic compartment 1]. Genes: dys1. EC 2.5.1.46
- tRNA(Phe) (4-demethylwyosine(37)-C(7)) aminocarboxypropyltransferase: 4-demethylwyosine(37) in tRNA(Phe) + S-adenosyl-L-methionine <=> 4-demethyl-7-[(3S)-3-amino-3-carboxypropyl]wyosine(37) in tRNA(Phe) + S-methyl-5'-thioadenosine [generic compartment 1]. Genes: trm12. EC 2.5.1.114
- 2-(3-amino-3-carboxypropyl)histidine synthase: L-histidyl-[translation elongation factor 2] + S-adenosyl-L-methionine <=> 2-[(3S)-amino-3-carboxypropyl]-L-histidyl-[translation elongation factor 2] + S-methyl-5'-thioadenosine [generic compartment 1]. Genes: dph1. EC 2.5.1.108
- 4-hydroxybenzoate polyprenyltransferase: a 4-hydroxy-3-(all-trans-polyprenyl)benzoate + diphosphate <=> an all-trans-polyprenyl diphosphate + 4-hydroxybenzoate [generic compartment 1]. Genes: ppt1. EC 2.5.1.39
- rRNA small subunit aminocarboxypropyltransferase: an N(1)-methylpseudouridine in rRNA + S-adenosyl-L-methionine <=> N(1)-methyl-N(3)-[(3S)-3-amino-3-carboxypropyl]pseudouridine in rRNA + S-methyl-5'-thioadenosine [generic compartment 1]. Genes: tsr3. EC 2.5.1.157
- thiamine phosphate synthase: 4-amino-2-methyl-5-(diphosphooxymethyl)pyrimidine + H(+) + 4-methyl-5-(2-phosphooxyethyl)-thiazole <=> diphosphate + thiamine phosphate [generic compartment 1]. Genes: thi4. EC 2.5.1.3
- spermidine synthase: S-methyl-5'-thioadenosine + spermidine + H(+) <=> S-adenosyl 3-(methylsulfanyl)propylamine + putrescine [generic compartment 1]. Genes: srm1. EC 2.5.1.16
- cystathionine gamma-synthase: L,L-cystathionine + H(+) + succinate <=> L-cysteine + O-succinyl-L-homoserine [generic compartment 1]. Genes: met3. EC 2.5.1.48
- thiamine phosphate synthase: 4-amino-2-methyl-5-(diphosphooxymethyl)pyrimidine + 2-[(2R,5Z)-2-carboxy-4-methylthiazol-5(2H)-ylidene]ethyl phosphate + 2 H(+) <=> diphosphate + CO2 + thiamine phosphate [generic compartment 1]. Genes: thi4. EC 2.5.1.3
- heme o synthase: diphosphate + Fe(II)-heme o <=> (2E,6E)-farnesyl diphosphate + heme b + H2O [generic compartment 1]. Genes: cox10. EC 2.5.1.141
- squalene synthase: 2 diphosphate + squalene + NADP(+) <=> 2 (2E,6E)-farnesyl diphosphate + NADPH + H(+) [generic compartment 1]. Genes: erg9. EC 2.5.1.21
- geranylgeranyl diphosphate synthase: diphosphate + (2E,6E,10E)-geranylgeranyl diphosphate <=> (2E,6E)-farnesyl diphosphate + isopentenyl diphosphate [generic compartment 1]. Genes: spo9. EC 2.5.1.29
- methionine adenosyltransferase: diphosphate + S-adenosyl-L-methionine + phosphate <=> ATP + L-methionine + H2O [generic compartment 1]. Genes: sam1. EC 2.5.1.6
- all-trans-decaprenyl-diphosphate synthase: 7 diphosphate + all-trans-decaprenyl diphosphate <=> (2E,6E)-farnesyl diphosphate + 7 isopentenyl diphosphate [generic compartment 1]. Genes: dlp1 or dps1. EC 2.5.1.91
- (2E,6E)-farnesyl diphosphate synthase: (2E)-geranyl diphosphate + isopentenyl diphosphate <=> diphosphate + (2E,6E)-farnesyl diphosphate [generic compartment 1]. Genes: fps1 or spo9. EC 2.5.1.10
- riboflavin synthase: 2 6,7-dimethyl-8-(1-D-ribityl)lumazine + H(+) <=> 5-amino-6-(D-ribitylamino)uracil + riboflavin [generic compartment 1]. Genes: rib5. EC 2.5.1.9
- cysteine synthase: hydrogen sulfide + O-acetyl-L-serine <=> acetate + L-cysteine [generic compartment 1]. Genes: cys12 or cys11. EC 2.5.1.47
- 3-deoxy-7-phosphoheptulonate synthase: 7-phospho-2-dehydro-3-deoxy-D-arabino-heptonate + phosphate <=> D-erythrose 4-phosphate + phosphoenolpyruvate + H2O [generic compartment 1]. Genes: SPOM_SPAC24H6.10C or SPOM_SPAP8A3.07C. EC 2.5.1.54
- (2E,6E)-farnesyl diphosphate synthase: (2E)-geranyl diphosphate + diphosphate <=> dimethylallyl diphosphate + isopentenyl diphosphate [generic compartment 1]. Genes: fps1 or spo9. EC 2.5.1.10, 2.5.1.1, 2.5.1.29
